A KEGG organism pathway
Organism: Onthophagus taurus (bull-headed dung beetle) (Eukaryotes > Animals > Insects > Coleoptera)
Projected from a reference pathway through KEGG orthologs, so not all of it need apply to this organism.

[Reactions]
  Morphine (BAN) => Morphine-3-glucuronide. Morphine + UDP-glucuronate <=> Morphine-3-glucuronide + UDP (R08262, EC 2.4.1.17). Catalysed by glucuronosyltransferase: 111414256, 111414926, 111416044, 111416174, 111416175, 111418247, 111418248, 111418249, 111419813, 111420121, 111424203, 111424218, 111424221, 139430519, 139431707, 139431708.
  Morphine (BAN) => Morphine-6-glucuronide. Morphine + UDP-glucuronate <=> Morphine-6-glucuronide + UDP (R08263, EC 2.4.1.17). Catalysed by glucuronosyltransferase: 111414256, 111414926, 111416044, 111416174, 111416175, 111418247, 111418248, 111418249, 111419813, 111420121, 111424203, 111424218, 111424221, 139430519, 139431707, 139431708.
  Codeine (USP) => Codeine-6-glucuronide. UDP-glucuronate + Codeine <=> UDP + Codeine-6-glucuronide (R08261, EC 2.4.1.17). Catalysed by glucuronosyltransferase: 111414256, 111414926, 111416044, 111416174, 111416175, 111418247, 111418248, 111418249, 111419813, 111420121, 111424203, 111424218, 111424221, 139430519, 139431707, 139431708.
  Aldophosphamide => 4-Glutathionyl cyclophosphamide. Aldophosphamide + Glutathione <=> 4-Glutathionyl cyclophosphamide + H2O (R08280, EC 2.5.1.18). Catalysed by glutathione S-transferase: 111416183, 111416668, 111417094, 111417096, 111417098, 111417405, gfzf (111417776), 111417968, 111420448, 111420459, 111421098, 111422987, 111422988, 111424106, 111424107, 111425058, 111426724, 111429165; prostaglandin-H2 D-isomerase / glutathione transferase: 111415872, 111415873, 111415875, 111415877, 111415881, 111416376, 111421562, 111425710, 111425712.
  Aldophosphamide => Alcophosphamide. Aldophosphamide + NADH + H+ <=> Alcophosphamide + NAD+ (R08281, EC 1.1.1.1). Catalysed by S-(hydroxymethyl)glutathione dehydrogenase / alcohol dehydrogenase: Fdh (111428586).
  Aldophosphamide => Carboxyphosphamide. Aldophosphamide + NAD+ + H2O <=> Carboxyphosphamide + NADH + H+ (R08282, EC 1.2.1.5). Catalysed by aldehyde dehydrogenase (NAD(P)+): 111426280.
  Aldophosphamide => Carboxyphosphamide. Aldophosphamide + NADP+ + H2O <=> Carboxyphosphamide + NADPH + H+ (R08283, EC 1.2.1.5). Catalysed by aldehyde dehydrogenase (NAD(P)+): 111426280.
  2-Phenyl-1,3-propanediol monocarbamate => 3-Carbamoyl-2-phenylpropionaldehyde. 2-Phenyl-1,3-propanediol monocarbamate + NAD+ <=> 3-Carbamoyl-2-phenylpropionaldehyde + NADH + H+ (R08306, EC 1.1.1.1). Catalysed by S-(hydroxymethyl)glutathione dehydrogenase / alcohol dehydrogenase: Fdh.
  3-Carbamoyl-2-phenylpropionaldehyde => 3-Carbamoyl-2-phenylpropionic acid. 3-Carbamoyl-2-phenylpropionaldehyde + NAD+ + H2O <=> 3-Carbamoyl-2-phenylpropionic acid + NADH + H+ (R08307, EC 1.2.1.5). Catalysed by aldehyde dehydrogenase (NAD(P)+): 111426280.
  4-Hydroxy-5-phenyltetrahydro-1,3-oxazin-2-one => 5-Phenyl-1,3-oxazinane-2,4-dione. 4-Hydroxy-5-phenyltetrahydro-1,3-oxazin-2-one + NAD+ <=> 5-Phenyl-1,3-oxazinane-2,4-dione + NADH + H+ (R08310, EC 1.1.1.1). Catalysed by S-(hydroxymethyl)glutathione dehydrogenase / alcohol dehydrogenase: Fdh.
  Didemethylcitalopram => Citalopram aldehyde. Didemethylcitalopram + H2O + Oxygen <=> Citalopram aldehyde + Ammonia + Hydrogen peroxide (R08348, EC 1.4.3.4). Catalysed by monoamine oxidase: shps (111429067).
  Demethylcitalopram => Citalopram aldehyde. Demethylcitalopram + Oxygen + H2O <=> Citalopram aldehyde + Methylamine + Hydrogen peroxide (R08347, EC 1.4.3.4). Catalysed by monoamine oxidase: shps.
  Citalopram (USP/INN) => Citalopram aldehyde. Citalopram + Oxygen + H2O <=> Citalopram aldehyde + Dimethylamine + Hydrogen peroxide (R08346, EC 1.4.3.4). Catalysed by monoamine oxidase: shps.

Name of this pathway: Drug metabolism - cytochrome P450 - Onthophagus taurus (bull-headed dung beetle)
KEGG pathway otu00982
Class: Metabolism > Xenobiotics biodegradation and metabolism
